SRPRB: predicted functional interactions
Reactome functional interaction network. Organism: Homo sapiens.

SRPRB has a predicted functional interaction (classifier score) with SEC61A1 (0.95).